Organism: Desulfosporosinus acidiphilus SJ4. Proteins placed by automatic annotation (unreviewed entries).

Member: tRNA (guanine(46)-N(7))-methyltransferase (EC 2.1.1.33). Genes: trmB (Desaci_0386, I4D0X9)
  guanosine(46) in tRNA + S-adenosyl-L-methionine = N(7)-methylguanosine(46) in tRNA + S-adenosyl-L-homocysteine [RHEA:42708]

Pathway: N(7)-methylguanine-tRNA biosynthesis (trna modification) in Desulfosporosinus acidiphilus SJ4.
